Organism: Herbidospora solisilvae. Proteins placed by automatic annotation (unreviewed entries).

Member: phosphoenolpyruvate carboxykinase (GTP) (EC 4.1.1.32). Genes: pckG (GT755_34185, A0A7C9N1K7)
  oxaloacetate + GTP = phosphoenolpyruvate + GDP + CO2 [RHEA:10388]
Member: fructose-bisphosphatase (EC 3.1.3.11). Genes: glpX (GT755_34300, A0A7C9NMY0)
  beta-D-fructose 1,6-bisphosphate + H2O = beta-D-fructose 6-phosphate + phosphate [RHEA:11064]
Member: pyruvate, water dikinase (EC 2.7.9.2). Genes: GT755_30240 (A0A7C9JFF5)
  pyruvate + ATP + H2O = phosphoenolpyruvate + AMP + phosphate + 2 H(+) [RHEA:11364]
Member: triose-phosphate isomerase (EC 5.3.1.1). Genes: tpiA (GT755_30825, A0A7C9NM26)
  D-glyceraldehyde 3-phosphate = dihydroxyacetone phosphate [RHEA:18585]

Pathway: gluconeogenesis (carbohydrate biosynthesis) in Herbidospora solisilvae.
